Organism: Fragaria vesca
Source: MapMan bin assignment (PLAZA 5.0)

Genes assigned to this bin (1):
- FvH4_3g08130

MapMan bin: Coenzyme metabolism > chlorophyll metabolism > chlorophyll biosynthesis > magnesium-chelatase complex > component CHLI
Identifier: 7.13.1.1.3
Parent bin: Coenzyme metabolism > chlorophyll metabolism > chlorophyll biosynthesis > magnesium-chelatase complex
